7,8-dihydroneopterin triphosphate biosynthesis in Pseudogemmobacter humi

Class: Cofactor biosynthesis. Proteins placed by automatic annotation (unreviewed entries).

Sub-pathway: 7,8-dihydroneopterin triphosphate from GTP
Step 1 of 1: GTP cyclohydrolase I (EC 3.5.4.16). Genes: folE2 (XINFAN_03583, A0A3P5XV29)
  GTP + H2O = 7,8-dihydroneopterin 3'-triphosphate + formate + H(+) [RHEA:17473]
